Target: Nutf2
Organism: Mus musculus (translated from human by orthology)
Identifier: P61971
Protein name: Nuclear transport factor 2

Regulation collected from pathway and interaction resources:
1. Signalling regulators without a cited paper, each activates Nutf2: Rangap1 [Wang]
2. Binding partners, no direction known: Kpnb1 [HINT, Wang; PMID 35271311, 9102465]; Luc7l2 [HPRD, SPIKE; PMID 16169070]; Nup54 [HINT, HPRD, HuRI; PMID 8707840]; Nutf2 [DIP, HINT, IntAct; PMID 19098896, 12065398, 25416956]; Ran [BioGRID, DIP, HINT, HPRD, IntAct, Lit-BM-17, SPIKE, Wang; PMID 9533885, 19098896, 10228171, 10679025, 15522285, 24855949, 33961781, 35271311, 8757804, 9368653, 9822603, 25416956, 20805321, 16189514]